# Rfc2
Organism: Rattus norvegicus (translated from human by orthology)
Identifier: Q641W4
Protein name: Replication factor C subunit 2

Regulation collected from pathway and interaction resources:
- Signalling regulators without a cited paper, each activates Rfc2: A0A8I5Y509, Pold2, Pold3, Pold4, Pole, Pole2 [Wang]
- Signalling regulators without a cited paper, each inhibits Rfc2: Ywhaz [Wang]
- Myc (Myc proto-oncogene protein) induces transcription of Rfc2 [DoRothEA-A, HTRI, HTRIdb, RegNetwork, TFactS, TRED, DoRothEA confidence A; PMID 12747840]
- Transcription factors without a cited paper, each regulates transcription of Rfc2: E2f4 [ENCODE-proximal, PAZAR, RegNetwork, TRED, DoRothEA confidence A]
- Binding partners, no direction known: A6HYV6 [HINT, Wang; PMID 35271311, 35819203]; A6KJS9 [HINT, Wang; PMID 35819203]; Pcna [BioGRID, HINT, HPRD; PMID 8093561, 26496610, 35271311, 38669181, 9228079]; Prkar1a [HPRD, SPIKE; PMID 15096576, 17145710]; Rad17 [HINT, Wang; PMID 14605214, 14624239, 33961781, 35271311, 35819203]; Rfc1 [HINT, HPRD, IntAct, SPIKE, Wang; PMID 15655353, 9488738, 17145710]; Rfc3 [HINT, SPIKE, Wang; PMID 35819203, 38669181, 9488738, 17145710]; Rfc4 [HINT, HPRD, IntAct, SPIKE, Wang; PMID 15655353, 33961781, 35819203, 38669181, 8692848, 9092549, 9228079, 9488738, 17145710]; Rfc5 [HINT, HPRD, SPIKE, Wang; PMID 33961781, 35819203, 38669181, 9488738, 8692848, 9228079, 17145710]